EMBL GEMs Algoriphagus vanfongensis DSM 17529: Histidine metabolism
Organism: Algoriphagus vanfongensis DSM 17529
15 reactions and 15 genes.
The model file names no subsystems; reactions are grouped by the subsystem or pathway that their identifiers have in BiGG, VMH, KEGG or MetaCyc, so a group may be only a fragment of its pathway.

1. Allantoate amidinohydrolase  reversible, EC 3.5.3.4
   Allantoate + H2O <=> (-)-Ureidoglycolate + Urea  (cytosol)

2. Phosphoribosylpyrophosphate synthetase, EC 2.7.6.1
   ATP + Alpha-D-Ribose 5-phosphate <=> AMP + H+ + 5-Phospho-alpha-D-ribose 1-diphosphate  (cytosol)
   Genes: WP_026955576.1

3. ATP phosphoribosyltransferase, EC 2.4.2.17
   ATP + 5-Phospho-alpha-D-ribose 1-diphosphate => Diphosphate + 1-(5-Phosphoribosyl)-ATP  (cytosol)
   Genes: WP_026953851.1

4. Phosphoribosyl-ATP pyrophosphatase, EC 3.6.1.31
   H2O + 1-(5-Phosphoribosyl)-ATP => H+ + Diphosphate + 1-(5-Phosphoribosyl)-AMP  (cytosol)
   Genes: WP_026953850.1 or WP_026955639.1

5. Phosphoribosyl-AMP cyclohydrolase, EC 3.5.4.19
   H2O + 1-(5-Phosphoribosyl)-AMP => 1-(5-Phosphoribosyl)-5-[(5-phosphoribosylamino)methylideneamino]imidazole-4-carboxamide  (cytosol)
   Genes: WP_026953850.1 or WP_026955639.1

6. 1-(5-phosphoribosyl)-5-[(5-phosphoribosylamino)methylideneamino)imidazole-4-carboxamide isomerase, EC 5.3.1.16
   1-(5-Phosphoribosyl)-5-[(5-phosphoribosylamino)methylideneamino]imidazole-4-carboxamide <=> 5-[(5-phospho-1-deoxyribulos-1-ylamino)methylideneamino]-1-(5-phosphoribosyl)imidazole-4-carboxamide  (cytosol)
   Genes: WP_026955641.1

7. Imidazole-glycerol-3-phosphate synthase, EC 4.1.3.-
   L-Glutamine + 5-[(5-phospho-1-deoxyribulos-1-ylamino)methylideneamino]-1-(5-phosphoribosyl)imidazole-4-carboxamide => 5-Amino-1-(5-Phospho-D-ribosyl)imidazole-4-carboxamide + D-erythro-1-(Imidazol-4-yl)glycerol 3-phosphate + L-Glutamate + H+  (cytosol)
   Genes: WP_026955640.1 or (WP_026955640.1 and WP_026955642.1)

8. Imidazoleglycerol-phosphate dehydratase, EC 4.2.1.19
   D-erythro-1-(Imidazol-4-yl)glycerol 3-phosphate => H2O + 3-(Imidazol-4-yl)-2-oxopropyl phosphate  (cytosol)
   Genes: WP_026953848.1

9. Histidinol-phosphate transaminase, EC 2.6.1.9
   L-Glutamate + 3-(Imidazol-4-yl)-2-oxopropyl phosphate => 2-Oxoglutarate + L-Histidinol phosphate  (cytosol)
   Genes: WP_026953849.1 or WP_026953943.1

10. Histidinol-phosphatase, EC 3.1.3.15
   H2O + L-Histidinol phosphate => L-Histidinol + Phosphate  (cytosol)
   Genes: WP_026953848.1 or WP_026956107.1

11. Histidinol dehydrogenase, EC 1.1.1.23
   H2O + L-Histidinol + 2 NAD+ => 3 H+ + L-Histidine + 2 NADH  (cytosol)
   Genes: WP_026953850.1

12. Histidase r, EC 4.3.1.3
   L-Histidine => Ammonium + Urocanate  (cytosol)
   Genes: WP_035464164.1

13. Urocanase, EC 4.2.1.49
   H2O + Urocanate => 4-Imidazolone-5-propanoate  (cytosol)
   Genes: WP_026954470.1

14. Imidazolonepropionase, EC 3.5.2.7
   H2O + 4-Imidazolone-5-propanoate => H+ + N-Formimidoyl-L-glutamate  (cytosol)
   Genes: WP_026954469.1

15. Formimidoylglutamase, EC 3.5.3.8
   H+ + H2O + N-Formimidoyl-L-glutamate => L-Glutamate + Formamide  (cytosol)
   Genes: WP_026954472.1

Genes: WP_026953851.1, WP_026954472.1, WP_035464164.1, WP_026953850.1, WP_026953848.1, WP_026956107.1, WP_026953849.1, WP_026953943.1, WP_026955640.1, WP_026955642.1, WP_026954469.1, WP_026955639.1, WP_026955641.1, WP_026955576.1, WP_026954470.1